lactucaxanthin biosynthesis

Organism: Zea mays B73
Source: MaizeGDB_E2P2_B73 E2P2 pathway table (computationally predicted pathway/genome database)

Identifier: PWY-5175
Pathway class: C40 Carotenoid Biosynthesis
Evidence in the reference record: computational

Summary (from the reference record of this pathway):
General information on carotenoids: Carotenoids with cyclic ends are integral constituents of plants, algae and cyanobacteria photosynthetic reaction centers. Animals, including humans, cannot synthesize carotenoids, although they are an essential source of retinoids and vitamin A. These isoprenoids pigments are lipid-soluble and are involved in a variety of functions including: protection against photooxidative stress through energy-dissipation of excess light absorbed by the antenna pigments; light-harvest for photosynthesis; the prominent lutein, as well as zeaxanthin, are involved in the reduction of cataract and macular degeneration; others are exploited as coloring agents in flowers and fruits to attract pollinators (and in industry as food colorant) and agents of seed dispersal; finally they are precursors for the plant growth hormone abscisic acid and vitamin A (for a succinct review of the applications of carotenoids, see [PMID 15012246]). Carotenoids are C40 isoprenoids which consist of eight isoprene units and can be divided in two major groups: carotene and xanthophylls. Carotenes are linear or cyclized hydrocarbons such as lycopene, α-carotene and β-carotene. Xanthophylls are oxygenated derivatives (epoxy, keto or hydroxyl groups) of carotenes; for example: lutein, zeaxanthin. The carotenoid composition varies from species to species; the concentration and composition of xanthophylls are affected by light intensity and the accumulation of specific carotenoids in fruit and flower chromoplasts is a highly, developmentally regulated process [PMID 12232210, 8485401]. Important carotenoids variations are observed during fruit ripening (for review, s ee [PMID 10205893]). Higher plant chloroplasts typically accumulate lutein, β-carotene, violaxanthin and neoxanthin in the thylakoid membrane-bound photosystems [PMID 1885603]. β-Carotene is generally found in the reaction center where it plays a critical photoprotective role by quenching triplet chlorophyll and singlet oxygen, and can undergo rapid degradation during photooxidation. Adjacent to the reaction centers, in the core complex proteins, β-carotene and lutein can be found [PMID 1885603, 8444169]. Finally, the surrounding antenna complexes contain xanthophylls (lutein, violaxanthin and neoxanthin) [PMID 1885603, 8444169]. In the chromoplasts of ripening fruits and flower petals, and in the chloroplasts of senescing leaves, the carotenoids are found in membranes or in oil bodies or other structures within the stroma. General information on lettuce carotenoids: In addition to α- and β-rings, plants also contain carotenoids with ε-rings. Carotenoids with one β- and one ε-ring are relatively common and include lutein, one of the predominant carotenoid in the light-harvesting antenna of most green plants. Carotenoids with two ε-rings, on the other hand, are not commonly found in plants and algae other than in trace amounts. Members of the Compositae family, such as lettuce, present an exception. In those species, the two ε-ringed carotenoid lactucaxanthin has been detected in the light-harvesting complex of photosystem II where it can represent between 20 to 30% of the total thylakoid carotenoids and has therefore been postulated to play an important role in light-harvesting. A lycopene ε-cyclase responsible for the addition of a ε-ring at both ends of lycopene has been cloned from Lactuca sativa [PMID 11226339].

Reaction steps:
1. δ-carotene => ε-carotene (EC 5.5.1.18; RXN-8028)
   enzyme: lycopene epsilon-cyclase, encoded by Zm00001eb357090
2. ε-carotene + dioxygen + a reduced two electron carrier => 3-hydroxy-ε,ε-carotene + H2O + an oxidized electron carrier (EC 1.14.99; RXN-8030)
   no enzyme is linked to this step in the database
3. 3-hydroxy-ε,ε-carotene + dioxygen + a reduced two electron carrier => lactucaxanthin + H2O + an oxidized electron carrier (EC 1.14.99; RXN-8029)
   no enzyme is linked to this step in the database

Genes (1): Zm00001eb357090
